Biosynthesis of various plant secondary metabolites - Gordonia sihwensis
KEGG pathway gsi00999
Organism: Gordonia sihwensis (Prokaryotes > Bacteria > Actinomycetota > Gordonia)
Derived from the reference map by orthology, which does not show that the pathway is active here.
Class: Metabolism > Biosynthesis of other secondary metabolites

## Reactions
* L-Methionine => S-Adenosyl-L-methionine. Orthophosphate + Diphosphate + S-Adenosyl-L-methionine <=> ATP + L-Methionine + H2O (R00177, EC 2.5.1.6). Catalysed by S-adenosylmethionine synthetase: metK (P5P27_08900).
* cis-beta-D-Glucosyl-2-hydroxycinnamate => cis-2-Hydroxycinnamate. cis-beta-D-Glucosyl-2-hydroxycinnamate + H2O <=> cis-2-Hydroxycinnamate + D-Glucose (R04998, EC 3.2.1.21). Catalysed by beta-glucosidase: P5P27_00780, P5P27_03575.
